# Exopolysaccharide biosynthesis - Mesorhizobium australicum
KEGG pathway mam00543
Organism: Mesorhizobium australicum (Prokaryotes > Bacteria > Alphaproteobacteria > Mesorhizobium)
Projected from a reference pathway through KEGG orthologs, so not all of it need apply to this organism.
Only part of this genome's gene assignments is listed here.
Class: Metabolism > Glycan biosynthesis and metabolism

Extracellular polysaccharides or exopolysaccharides (EPS) are diverse macromolecules synthesized by microorganisms and secreted into the surrounding environment. Major parts of biofilms for bacterial communities are formed by exopolysaccharides, such as colonic acid, alginate, Psl polysaccharide, poly-N-acetyl-glucosamine and vibrio polysaccharide. Other examples of EPSs include amylovoran and stewartan in plant-pathogenic bacteria, as well as industrially used xanthan.

## Genes
- Mesau_04333: serine O-acetyltransferase [K00640; EC 2.3.1.30]
- Mesau_02823: UDP-N-acetylmuramyl pentapeptide phosphotransferase\/UDP-N-acetylglucosamine-1-phosphate transferase [K02851; EC 2.7.8.33, 2.7.8.35]
- Mesau_00235: succinoglycan biosynthesis protein ExoL [K16558; EC 2.-.-.-]
- Mesau_00244: glycosyl transferase [K16564; EC 2.4.-.-]
- Mesau_05619: exopolysaccharide biosynthesis protein PssK [K25913]
